Reactions with no subsystem in Bacillus pumilus SAFR 032
Subsystem of AGORA2 Bacillus pumilus SAFR 032, a genome-scale metabolic model of Bacillus pumilus SAFR 032, version 2.01. It holds 18 reactions and 34 genes.

- ADP [cytosol] + 4 H+ [extracellular space] + phosphate [cytosol] -> ATP [cytosol] + H2O [cytosol] + 3 H+ [cytosol]. ATP synthase (four protons for one ATP) (EC 3.6.3.14), encoded by atpD and unknown genes and BPUM_RS16520 and BPUM_RS16540 and (BPUM_RS16500 or BPUM_RS16500) and unknown gene and BPUM_RS16510 and atpA.
- 2 H+ [cytosol] + 0.5 O2 [cytosol] + Ubiquinol-8 [cytosol] -> H2O [cytosol] + 2 H+ [extracellular space] + Ubiquinone-8 [cytosol]. cytochrome oxidase bd (ubiquinol-8: 2 protons) (EC 1.10.3.14), encoded by ((cydB or BPUM_RS13495) and (BPUM_RS17430 or BPUM_RS13490 or BPUM_RS13490 or BPUM_RS17430)) or (unknown gene and BPUM_RS12460 and unknown genes or (cydD and cydC and unknown genes.
- 4 H+ [cytosol] + Menaquinol 7 [cytosol] + 0.5 O2 [cytosol] -> H2O [cytosol] + 4 H+ [extracellular space] + Menaquinone 7 [cytosol]. menaquinol oxidase (7:2 protons) (EC 1.10.3.12), encoded by qoxA and qoxB and qoxD and qoxC.
- 2 Ferricytochrome c [cytosol] + H+ [cytosol] + Menaquinol 7 [cytosol] <-> 2 Ferrocytochrome C [cytosol] + 3 H+ [extracellular space] + Menaquinone 7 [cytosol]. Cytochrome-c reductase (menaquinol 7: 3 protons) (EC 1.10.2.2), encoded by BPUM_RS09970 and qcrB and BPUM_RS09960.
- 2 Ferrocytochrome C + 2 H+ + 0.5 O2 -> 2 Ferricytochrome c + H2O in the cytosol. cytochrome-c oxidase (2 protons) (EC 1.9.3.1), encoded by coxB or ctaF or ctaD or ctaE.
- 2 Ferrocytochrome C [cytosol] + 6 H+ [cytosol] + 0.5 O2 [cytosol] -> 2 Ferricytochrome c [cytosol] + H2O [cytosol] + 4 H+ [extracellular space]. cytochrome-c oxidase (H+/e- = 2) (EC 1.9.3.1), encoded by coxB and ctaE and ctaF and ctaD.
- 2 Fe2+ + H+ + NAD+ <-> 2 Fe3+ + NADH in the cytosol. Fe2 NAD oxidoreductase, encoded by BPUM_RS13445.
- 0.0079397 10-Formyltetrahydrofolate + 0.0079397 2-Demethylmenaquinone 8 + 0.0079397 5-Methyltetrahydrofolate + 0.0079397 acyl carrier protein + 0.0018061 Peptidoglycan polymer (n subunits) + 0.0079397 Adenosylcobalamin + 0.0018061 Anteisoheptadecanoyllipoteichoic acid (n=24), linked, unsubstituted + 0.0018061 Anteisoheptadecanoyllipoteichoic acid (n=24), linked, N-acetyl-D-glucosamine + 0.0018061 Anteisoheptadecanoyllipoteichoic acid (n=24), linked, D-alanine substituted + 0.0018061 Anteisoheptadecanoyllipoteichoic acid (n=24), linked, glucose substituted + 0.26756 L-alanine + 0.0079397 S-Adenosyl-L-methionine + 0.1934 L-arginine + 0.14833 L-asparagine + 0.14833 L-aspartate + 41.2914 ATP + 0.0079397 calcium(2+) + 0.0079397 Chloride + 0.0085871 cardiolipin (tetraoctadecanoyl, n-C18:0) + 0.0085871 cardiolipin (14-methyl-hexadecanoyl, anteiso-C17) + 0.0085871 cardiolipin (15-methyl-hexadecanoyl, iso-C17) + 0.0079397 CoA + 0.0079397 Co2+ + 0.026124 CTP + 0.0079397 Cu2+ + 0.056954 L-cysteine + 0.015776 dATP + 0.0111 dCTP + 0.0111 dGTP + DNA replication + 0.015776 dTTP + 0.0079397 FAD + 0.0079397 Fe2+ + 0.0079397 Fe3+ + 0.261 L-glutamine + 0.261 L-glutamate + 0.40933 Glycine + 0.0018061 glycerol teichoic acid (n=45), linked, unsubstituted + 0.0018061 glycerol teichoic acid (n=45), linked, D-ala substituted + 0.0018061 glycerol teichoic acid (n=45), linked, glucose substituted + 0.0079397 Reduced glutathione + 0.042403 GTP + 41.257 H+ + 0.081948 L-histidine + 0.0018061 Isoheptadecanoyllipoteichoic acid (n=24), linked, unsubstituted + 0.0018061 Isoheptadecanoyllipoteichoic acid (n=24), linked, N-acetyl-D-glucosamine + 0.0018061 Isoheptadecanoyllipoteichoic acid (n=24), linked, D-alanine substituted + 0.0018061 Isoheptadecanoyllipoteichoic acid (n=24), linked, glucose substituted + 0.27043 L-isoleucine + 0.0079397 potassium + 0.34746 L-leucine + 0.3237 L-lysine + 0.1135 L-methionine + 0.0079397 magnesium + 0.0079397 Mn2+ + 0.0079397 Menaquinone 8 + 0.0079397 NAD+ + 0.0079397 NADP+ + 0.0085871 phosphatidylethanolamine (dioctadecanoyl, n-C18:0) + 0.0085871 Phosphatidylethanolamine (14-methyl-hexadecanoyl, anteiso-C17) + 0.0085871 Phosphatidylethanolamine (15-methyl-hexadecanoyl, iso-C17) + 0.0085871 Phosphatidylglycerol (dioctadecanoyl, n-C18:0) + 0.0085871 Phosphatidylglycerol (14-methyl-hexadecanoyl, anteiso-C17) + 0.0085871 Phosphatidylglycerol (15-methyl-hexadecanoyl, iso-C17) + 0.17619 L-phenylalanine + 0.0079397 Protoheme + 0.16103 L-proline + Protein biosynthesis + 0.0079397 Putrescine + 0.0079397 Pyridoxal 5-phosphate + 0.0079397 Ubiquinone-8 + 0.0079397 Riboflavin + RNA transcription + 0.21675 L-serine + 0.0079397 Siroheme + 0.0079397 sulfate + 0.0079397 Spermidine + 0.0018061 Stearoyllipoteichoic acid (n=24), linked, unsubstituted + 0.0018061 Stearoyllipoteichoic acid (n=24), linked, N-acetyl-D-glucosamine + 0.0018061 Stearoyllipoteichoic acid (n=24), linked, D-alanine substituted + 0.0018061 Stearoyllipoteichoic acid (n=24), linked, glucose substituted + 0.0018061 minor teichoic acid (acetylgalactosamine glucose phosphate, n=30) + 0.001806 teichuronic acid (GlcA + GalNac, 45 repeating unit) + 0.0079397 5,6,7,8-Tetrahydrofolate + 0.0079397 Thiamine diphosphate + 0.18684 L-threonine + 0.054496 L-tryptophan + 0.11104 L-tyrosine + 0.0018061 Undecaprenyl diphosphate + 0.001806 UDP-D-glucuronate + 0.028225 UTP + 0.30772 L-valine + 0.0079397 Zinc -> 0.0072242 Peptidoglycan polymer (n-1 subunits) + 41.257 ADP + 0.0079397 apoprotein + Produced biomass + 0.0079397 Cobinamide + 0.0079397 5,6-Dimethylbenzimidazole + 45.354 H2O + 41.2491 phosphate + 0.1849 Diphosphate in the cytosol. bio1, no gene assigned.
- H+ + NADH + Riboflavin -> NAD+ + Reduced riboflavin in the cytosol. flavin reductase (NAD) (EC 1.5.1.36, 1.5.1.41), encoded by folD.
- Hydrogen [cytosol] + 2 H+ [cytosol] + Ubiquinone-8 [cytosol] -> 2 H+ [extracellular space] + Ubiquinol-8 [cytosol]. hydrogenase (ubiquinone-8: 2 protons) (EC 1.12.99.6), encoded by unknown genes and (BPUM_RS17430 or BPUM_RS13490 or BPUM_RS17430 or BPUM_RS13490) and unknown genes.
- H+ + NADH + Ubiquinone-8 -> NAD+ + Ubiquinol-8 in the cytosol. NADH dehydrogenase (ubiquinone-8 ) (EC 1.6.5.3), encoded by BPUM_RS14410 or BPUM_RS10545 or BPUM_RS14410 or BPUM_RS14375 or BPUM_RS06105 or BPUM_RS10545 or WP_012011134.1.
- 2-Demethylmenaquinone 8 + H+ + NADH -> 2-Demethylmenaquinol 8 + NAD+ in the cytosol. NADH dehydrogenase (demethylmenaquinone-8 & 0 protons) (EC 1.6.5.3), encoded by WP_012011134.1 or BPUM_RS10545 or BPUM_RS14410 or BPUM_RS14410 or BPUM_RS06105 or BPUM_RS10545 or BPUM_RS14375.
- Glycerol 3-phosphate + Chinone <-> Dihydroxyacetone phosphate + Hydroquinone in the cytosol. sn-glycerol 3-phosphate:quinone oxidoreductase, encoded by glpD.
- 2 H+ [cytosol] + Menaquinol 8 [cytosol] + 0.5 O2 [cytosol] -> H2O [cytosol] + 2 H+ [extracellular space] + Menaquinone 8 [cytosol]. cytochrome oxidase bd (menaquinol-8: 2 protons) (EC 1.10.3.12), encoded by (BPUM_RS17430 or BPUM_RS17430 or BPUM_RS13490 or BPUM_RS13490) or (cydB or BPUM_RS13495) or BPUM_RS12460.
- H+ + Menaquinone 8 + NADH -> Menaquinol 8 + NAD+ in the cytosol. NADH dehydrogenase (menaquinone-8 & 0 protons) (EC 1.6.5.3), encoded by BPUM_RS10545 or BPUM_RS14410 or BPUM_RS14410 or BPUM_RS14375 or BPUM_RS06105 or BPUM_RS10545 or WP_012011134.1.
- 2 H+ [cytosol] + Menaquinol 8 [cytosol] + Nitrate [cytosol] -> H2O [cytosol] + 2 H+ [extracellular space] + Menaquinone 8 [cytosol] + Nitrite [cytosol]. Nitrate reductase (Menaquinol-8) (EC 1.7.99.4), encoded by nirB.
- 5 H+ + 3 NADH + Nitrite -> 2 H2O + 3 NAD+ + Ammonium in the cytosol. nitrite Reductase (NADH) (EC 1.7.1.15), encoded by nirD and nirB and unknown gene.
- 5 H+ + 3 NADPH + Nitrite -> 2 H2O + 3 NADP+ + Ammonium in the cytosol. Nitrite reductase (NADP) (EC 1.7.1.4), encoded by nirB or nirD.

Genes: atpD, BPUM_RS16520, BPUM_RS16540, BPUM_RS16500, BPUM_RS16510, atpA, coxB, ctaF, ctaD, ctaE, BPUM_RS09970, qcrB, BPUM_RS09960, cydB, BPUM_RS13495, BPUM_RS17430, BPUM_RS13490, BPUM_RS12460, cydD, cydC, qoxA, qoxB, qoxD, qoxC, BPUM_RS13445, folD, BPUM_RS10545, BPUM_RS14410, BPUM_RS14375, BPUM_RS06105, WP_012011134.1, nirB, nirD, glpD